# Folate transport and metabolism - Methanococcoides burtonii
KEGG pathway mbu04981
Organism: Methanococcoides burtonii (Prokaryotes > Archaea > Methanobacteriota > Methanococcoides)
Projected from a reference pathway through KEGG orthologs, so not all of it need apply to this organism.
Class: Organismal Systems > Digestive system

Genes
  Mbur_1813: Serine hydroxymethyltransferase [K00600; EC 2.1.2.1]
  Mbur_1079: Thymidylate synthase [K00560; EC 2.1.1.45]
